Organism: Vanilla planifolia
Source: MapMan bin assignment (PLAZA 5.0)

CDK families (20):
HPP92_001731, HPP92_002717, HPP92_004541, HPP92_005268, HPP92_006929, HPP92_008731, HPP92_008939, HPP92_014416, HPP92_014422, HPP92_015437, HPP92_015722, HPP92_015900, HPP92_016114, HPP92_017808, HPP92_018400, HPP92_018823, HPP92_021119, HPP92_024279, HPP92_025950, HPP92_026638

Subgroup 2 (3):
HPP92_009111, HPP92_012757, HPP92_019818

Subgroup 3 (5):
HPP92_019728, HPP92_009435, HPP92_014380, HPP92_002285, HPP92_027561

Subgroup 4 (4):
HPP92_007112, HPP92_017028, HPP92_020067, HPP92_021481

Subgroup 5 (3):
HPP92_020705, HPP92_022161, HPP92_026338

Subgroup 6 (18):
HPP92_001757, HPP92_003605, HPP92_004050, HPP92_006277, HPP92_006413, HPP92_008323, HPP92_008923, HPP92_013899, HPP92_015084, HPP92_023270, HPP92_023297, HPP92_024164, HPP92_024175, HPP92_024285, HPP92_024313, HPP92_026197, HPP92_026411, HPP92_028538

Subgroup 7 (5):
HPP92_001460, HPP92_013632, HPP92_002556, HPP92_008356, HPP92_002504

Subgroup 8 (2):
HPP92_009835, HPP92_015598

CK-II heterodimer (5):
HPP92_001529, HPP92_001553, HPP92_003333, HPP92_018753, HPP92_026567

MapMan bin: Protein modification > phosphorylation > CMGC protein kinase superfamily
Identifier: 18.4.3
Parent bin: Protein modification > phosphorylation
Child terms with annotated genes: Protein modification > phosphorylation > CMGC protein kinase superfamily > CDK protein kinase families (20); Protein modification > phosphorylation > CMGC protein kinase superfamily > protein kinase (CLK/LAMMER) (3); Protein modification > phosphorylation > CMGC protein kinase superfamily > protein kinase (DYRK) (5); Protein modification > phosphorylation > CMGC protein kinase superfamily > protein kinase (GSK) (4); Protein modification > phosphorylation > CMGC protein kinase superfamily > protein kinase (SRPK) (3); Protein modification > phosphorylation > CMGC protein kinase superfamily > protein kinase (MAPK) (18); Protein modification > phosphorylation > CMGC protein kinase superfamily > protein kinase (RCK) (5); Protein modification > phosphorylation > CMGC protein kinase superfamily > protein kinase (STN) (2); Protein modification > phosphorylation > CMGC protein kinase superfamily > CK-II protein kinase heterodimer (5)
